7-cyano-7-deazaguanine biosynthesis in Pseudonocardia kunmingensis

Class: Purine metabolism. Proteins placed by automatic annotation (unreviewed entries).

Member: 6-carboxytetrahydropterin synthase (EC 4.1.2.50). Genes: FB558_6261 (A0A543D9L4), FB558_1817 (A0A543E0C1)
  7,8-dihydroneopterin 3'-triphosphate + H2O = 6-carboxy-5,6,7,8-tetrahydropterin + triphosphate + acetaldehyde + 2 H(+) [RHEA:27966]
